# Taurine and hypotaurine metabolism - Paenibacillus konkukensis
KEGG pathway pkp00430
Organism: Paenibacillus konkukensis (Prokaryotes > Bacteria > Bacilli > Paenibacillus)
The steps and any description are KEGG's general ones. This genome's genes are matched to them by orthology.
Class: Metabolism > Metabolism of other amino acids

[Phosphate acetyltransferase-acetate kinase pathway, acetyl-CoA => acetate (module M00579, complete in this genome)]
(1) Acetyl-CoA <=> Acetyl phosphate. Acetyl-CoA + Orthophosphate <=> CoA + Acetyl phosphate (R00230, EC 2.3.1.8). Catalysed by putative phosphotransacetylase: pduL_2 (SK3146_01372), pduL_3 (SK3146_06717).
(2) Acetyl phosphate <=> Acetate. ATP + Acetate <=> ADP + Acetyl phosphate (R00315, EC 2.7.2.1). Catalysed by acetate kinase: ackA_1 (SK3146_04901), ackA_2 (SK3146_06407).

[Further reactions]
  L-Cysteine => 3-Sulfino-L-alanine. L-Cysteine + Oxygen <=> 3-Sulfino-L-alanine (R00893, EC 1.13.11.20). Catalysed by cysteine dioxygenase: cdoA (SK3146_05815).
  L-Alanine <=> Pyruvate. L-Alanine + NAD+ + H2O <=> Pyruvate + Ammonia + NADH + H+ (R00396, EC 1.4.1.1). Catalysed by alanine dehydrogenase: ald_1 (SK3146_01174), ald_2 (SK3146_01297).

[Modules complete in this genome]
  Phosphate acetyltransferase-acetate kinase pathway, acetyl-CoA => acetate (M00579)
